# Various types of N-glycan biosynthesis - Eutypa lata
KEGG pathway ela00513
Organism: Eutypa lata (Eukaryotes > Fungi > Ascomycetes > Sordariomycetes)
The steps and any description are KEGG's general ones. This genome's genes are matched to them by orthology.
Only part of this genome's gene assignments is listed here.
Class: Metabolism > Glycan biosynthesis and metabolism

N-glycan biosynthesis, high-mannose type (module M00074, partly present):
1. (Glc)2 (GlcNAc)2 (Man)9 (Asn)1 => (Glc)1 (GlcNAc)2 (Man)9 (Asn)1. H2O + G00171 <=> D-Glucose + G00010 (R05980, EC 3.2.1.207). Catalysed by mannosyl-oligosaccharide alpha-1,3-glucosidase: UCREL1_10255.
2. (Glc)1 (GlcNAc)2 (Man)9 (Asn)1 => (GlcNAc)2 (Man)9 (Asn)1. H2O + G00010 <=> D-Glucose + G00011 (R05981, EC 3.2.1.207). Catalysed by mannosyl-oligosaccharide alpha-1,3-glucosidase: UCREL1_10255.
3. (GlcNAc)2 (Man)9 (Asn)1 => (GlcNAc)2 (Man)8 (Asn)1. H2O + G00011 <=> D-Mannose + G10694 (R06722, EC 3.2.1.209). Catalysed by endoplasmic reticulum Man9GlcNAc2 1,2-alpha-mannosidase: UCREL1_10905, UCREL1_115.
4. (GlcNAc)2 (Man)8 (Asn)1 => (GlcNAc)2 (Man)5 (Asn)1. G10694 + 3 H2O <=> G00012 + 3 D-Mannose (R12479, EC 3.2.1.113). Catalysed by mannosyl-oligosaccharide alpha-1,2-mannosidase: UCREL1_1771, UCREL1_2698, UCREL1_4285, UCREL1_5014, UCREL1_5560, UCREL1_7091, UCREL1_7270, UCREL1_8021, UCREL1_8596.
5. (GlcNAc)2 (Man)5 (Asn)1 => (GlcNAc)2 (Man)9 (Asn)1. GDP-D-mannose + G10694 <=> GDP + G01813 (R08599, EC 2.4.1.232). Catalysed by alpha 1,6-mannosyltransferase: UCREL1_1692, UCREL1_801, UCREL1_886.

Further reactions:
(Glc)3 (GlcNAc)2 (Man)9 (PP-Dol)1 + Protein asparagine => Dolichyl diphosphate + (Glc)3 (GlcNAc)2 (Man)9 (Asn)1. Protein asparagine + G00008 <=> Dolichyl diphosphate + G00009 (R05976, EC 2.4.99.18). Catalysed by dolichyl-diphosphooligosaccharide---protein glycosyltransferase: UCREL1_7150; dolichyl-diphosphooligosaccharide---protein glycosyltransferase subunit 3/6: UCREL1_6294; dolichyl-diphosphooligosaccharide---protein glycosyltransferase subunit DDOST/WBP1: UCREL1_7645.
UDP-N-acetyl-D-glucosamine + N-Acetyl-D-glucosaminyldiphosphodolichol <=> UDP + N,N'-Chitobiosyldiphosphodolichol (R05970, EC 2.4.1.141). Catalysed by beta-1,4-N-acetylglucosaminyltransferase: UCREL1_9975; beta-1,4-N-acetylglucosaminyltransferase: UCREL1_11652.
GDP-D-mannose + N,N'-Chitobiosyldiphosphodolichol <=> GDP + G00003 (R05972, EC 2.4.1.142). Catalysed by beta-1,4-mannosyltransferase: UCREL1_1987.
GDP-D-mannose + G00003 <=> GDP + G00004 (R05973, EC 2.4.1.132). Catalysed by alpha-1,3/alpha-1,6-mannosyltransferase: UCREL1_2618.
G00005 + GDP-D-mannose <=> G10526 + GDP (R06127, EC 2.4.1.131). Catalysed by alpha-1,2-mannosyltransferase: UCREL1_8415.
G10526 + GDP-D-mannose <=> G00006 + GDP (R06128, EC 2.4.1.131). Catalysed by alpha-1,2-mannosyltransferase: UCREL1_8415.
GDP-D-mannose + G00004 <=> GDP + G00005 (R06238, EC 2.4.1.257). Catalysed by alpha-1,3/alpha-1,6-mannosyltransferase: UCREL1_2618.
Dolichyl phosphate D-mannose + G00006 <=> Dolichyl phosphate + G10595 (R06258, EC 2.4.1.258). Catalysed by alpha-1,3-mannosyltransferase: UCREL1_3732.
Dolichyl phosphate D-mannose + G10596 <=> Dolichyl phosphate + G10597 (R06260, EC 2.4.1.260). Catalysed by alpha-1,6-mannosyltransferase: UCREL1_7790.
Dolichyl phosphate D-mannose + G10597 <=> Dolichyl phosphate + G00007 (R06261, EC 2.4.1.261). Catalysed by alpha-1,2-mannosyltransferase: UCREL1_1110.

Interactions and regulation (reference wiring, genes placed by orthology):
Key: -> activation, -| inhibition, => induced expression, =| repressed expression, --- binding, -+- dissociation, ..> indirect effect, -/- lost interaction, ... state change.
UCREL1_10905 [MAN1B]/UCREL1_115 [MAN1B] is linked to UCREL1_1771 [MAN1A_C] group (UCREL1_1771 [MAN1A_C], UCREL1_2698 [MAN1A_C], UCREL1_4285 [MAN1A_C], UCREL1_5014 [MAN1A_C], UCREL1_5560 [MAN1A_C], UCREL1_7091 [MAN1A_C], UCREL1_7270 [MAN1A_C], UCREL1_8021 [MAN1A_C], UCREL1_8596 [MAN1A_C]) (relation type not given)

Other genes on the map:
UCREL1_7932: putative mannan polymerase complexes mnn9 subunit protein [K05529; EC 2.4.1.232]
UCREL1_10040: putative glycoside hydrolase family 20 protein [K12373; EC 3.2.1.52]
UCREL1_3031: putative glycoside hydrolase protein [K12373; EC 3.2.1.52]
UCREL1_4289: putative glycoside hydrolase protein [K12373; EC 3.2.1.52]

Modules complete in this genome:
N-glycosylation by oligosaccharyltransferase (M00072)
